Organism: Homo sapiens
Evidence: text mining, prediction, high-throughput screens or automatic expansion of pathway diagrams; not curated as such by hand

Text-mined or predicted regulation:
- E2F4 (Transcription factor E2F4) regulates transcription of [this gene product] [HTRIdb, ReMap, DoRothEA confidence D; PMID 17531812]
- Transcription factors without a cited paper, each regulates transcription of [this gene product]: E2F1 [PAZAR, DoRothEA confidence D]; E2F6, MAX [ENCODE-proximal]

Target: VPS29
Identifier: Q9UBQ0
Protein name: Vacuolar protein sorting-associated protein 29